Organism: Vanilla planifolia
Source: MapMan bin assignment (PLAZA 5.0)

Genes assigned to this bin (1):
- HPP92_001127

MapMan bin: Cellular respiration > oxidative phosphorylation > NADH dehydrogenase complex > non-core modules > alpha subcomplex > component NDUFA8
Identifier: 2.4.1.4.1.7
Parent bin: Cellular respiration > oxidative phosphorylation > NADH dehydrogenase complex > non-core modules > alpha subcomplex
